A KEGG organism pathway
Organism: Olleya sp. Bg11-27 (Prokaryotes > Bacteria > Bacteroidota > Olleya)
The steps and any description are KEGG's general ones. This genome's genes are matched to them by orthology.

## Reactions
- D-Glucose 1-phosphate => dTDP-glucose. dTTP + D-Glucose 1-phosphate <=> Diphosphate + dTDP-glucose (R02328, EC 2.7.7.24). Catalysed by glucose-1-phosphate thymidylyltransferase: rfbA (CW732_03170), CW732_03460.
- dTDP-glucose => dTDP-4-oxo-6-deoxy-D-glucose. dTDP-glucose <=> dTDP-4-oxo-6-deoxy-D-glucose + H2O (R06513, EC 4.2.1.46). Catalysed by dTDP-glucose 4,6-dehydratase: rfbB (CW732_03165), CW732_03310.

## Compounds on the reference map, across all species
D-Glucose 1-phosphate; dTDP-glucose; dTDP-4-amino-4,6-dideoxy-D-glucose; Acarbose; dTDP-4-oxo-6-deoxy-D-glucose; Validamycin A; 2-epi-5-epi-Valiolone; 2-epi-5-epi-Valiolone 7-phosphate; 5-epi-Valiolone 7-phosphate; 5-epi-Valiolone; 2-Keto-5-epi-valiolone; Valienone; Valienone 7-phosphate; Salbostatin; Cetoniacytone A; Validoxylamine A; alpha-D-Sedoheptulopyranose 7-phosphate; Acarbose 7IV-phosphate; 5-epi-Valiolol 7-phosphate; 1-epi-Valienol 7-phosphate; 1,7-Diphospho-1-epi-valienol; NDP-1-epi-valienol 7-phosphate; dTDP-acarviose-7-phosphate; 1-epi-Valienol 1-phosphate; NDP-1-epi-valienol; Salbostatin 6'-phosphate; Validamine 7-phosphate; Validone 7-phosphate; Validoxylamine A 7'-phosphate; 2-Amino-5-epi-valiolone; 2-Aminovalienone; Cetoniacytone B; Validamycin B; Valienol 1-phosphate; GDP-valienol; Valienol 7-phosphate

The pathway described above: Acarbose and validamycin biosynthesis - Olleya sp. Bg11-27
KEGG pathway oll00525
Class: Metabolism > Biosynthesis of other secondary metabolites

## Related pathways
- Pentose phosphate pathway; Amino sugar and nucleotide sugar metabolism
